RNA polymerase - Leishmania sp. Namibia
KEGG pathway lein03020
Organism: Leishmania sp. Namibia (Eukaryotes > Protists > Euglenozoa > Kinetoplasts)
Genes are placed on KEGG's reference pathway by orthology. The organism may not use every step.
Class: Genetic Information Processing > Transcription

[Genes]
  JIQ42_06113 (94189732): DNA-directed RNA polymerase I subunit RPA1 [K02999; EC 2.7.7.6]
  JIQ42_04461 (94188119): DNA-directed RNA polymerase I subunit RPA2 [K03002; EC 2.7.7.6]
  JIQ42_02884 (94186578): DNA-directed RNA polymerase II subunit RPB1 [K03006; EC 2.7.7.6]
  JIQ42_04539 (94188197): DNA-directed RNA polymerases I, II, and III subunit RPABC5 [K03007]
  JIQ42_07513 (94191098): DNA-directed RNA polymerases I, II, and III subunit RPABC5 [K03007]
  JIQ42_04120 (94187786): DNA-directed RNA polymerase II subunit RPB11 [K03008]
  JIQ42_02594 (94186313): DNA-directed RNA polymerase II subunit RPB2 [K03010; EC 2.7.7.6]
  JIQ42_03688 (94187363): DNA-directed RNA polymerase II subunit RPB3 [K03011]
  JIQ42_05877 (94189497): DNA-directed RNA polymerases I, II, and III subunit RPABC1 [K03013]
  JIQ42_01436 (94185178): DNA-directed RNA polymerases I, II, and III subunit RPABC2 [K03014]
  JIQ42_02287 (94186007): DNA-directed RNA polymerase II subunit RPB7 [K03015]
  JIQ42_03038 (94186727): DNA-directed RNA polymerases I, II, and III subunit RPABC3 [K03016]
  JIQ42_02964 (94186653): DNA-directed RNA polymerase II subunit RPB9 [K03017]
  JIQ42_01385 (94185127): DNA-directed RNA polymerase III subunit RPC1 [K03018; EC 2.7.7.6]
  JIQ42_06990 (94190587): DNA-directed RNA polymerase III subunit RPC11 [K03019]
  JIQ42_03181 (94186868): DNA-directed RNA polymerases I and III subunit RPAC2 [K03020]
  JIQ42_05618 (94189242): DNA-directed RNA polymerase III subunit RPC2 [K03021; EC 2.7.7.6]
  JIQ42_07015 (94190612): DNA-directed RNA polymerases I and III subunit RPAC1 [K03027]
